Organism: Mus musculus (translated from human by orthology)

Regulation collected from pathway and interaction resources:
- Stat5a (Signal transducer and activator of transcription 5A) induces transcription of [this gene product] [ExTRI, NTNU.Curated; PMID 19494234, 20133611]
- Nr3c1 (Glucocorticoid receptor) induces transcription of [this gene product] [ExTRI, NTNU.Curated; PMID 20133611]
- Binding partners, no direction known: Ccl4 [HuRI, IntAct; PMID 25416956, 31515488, 32296183]; Kash5 [HINT, HuRI, IntAct; PMID 25910212, 25416956, 32296183]; Lta [HINT, HuRI; PMID 25910212]; Ms4a13 [HuRI, IntAct; PMID 32296183]; Slc30a3 [HINT, IntAct; PMID 25657003, 26728129]; Tnfrsf12a [HuRI, IntAct; PMID 25416956, 31515488, 32296183]

Target: Slc30a2
Identifier: Q2HJ10
Protein name: Proton-coupled zinc antiporter SLC30A2